Lipid IV(A) biosynthesis in Oxynema acuminatum PCC 6304

Class: Glycolipid biosynthesis. Proteins placed by automatic annotation (unreviewed entries).

Sub-pathway: lipid IV(A) from (3R)-3-hydroxytetradecanoyl-[acyl-carrier-protein] and UDP-N-acetyl-alpha-D-glucosamine
Step 1 of 6: acyl-[acyl-carrier-protein]--UDP-N-acetylglucosamine O-acyltransferase (EC 2.3.1.129). Genes: lpxA (Oscil6304_5971, K9TSQ0)
  a (3R)-hydroxyacyl-[ACP] + UDP-N-acetyl-alpha-D-glucosamine = a UDP-3-O-[(3R)-3-hydroxyacyl]-N-acetyl-alpha-D-glucosamine + holo-[ACP] [RHEA:67812]
Step 2 of 6: UDP-3-O-acyl-N-acetylglucosamine deacetylase (EC 3.5.1.108). Genes: lpxC (Oscil6304_5969, K9TTC8)
  a UDP-3-O-[(3R)-3-hydroxyacyl]-N-acetyl-alpha-D-glucosamine + H2O = a UDP-3-O-[(3R)-3-hydroxyacyl]-alpha-D-glucosamine + acetate [RHEA:67816]
